# Glyoxylate and dicarboxylate metabolism - Sulfitobacter dubius
KEGG pathway sdub00630
Organism: Sulfitobacter dubius (Prokaryotes > Bacteria > Alphaproteobacteria > Sulfitobacter)
The steps and any description are KEGG's general ones. This genome's genes are matched to them by orthology.
Only part of this genome's gene assignments is listed here.
Class: Metabolism > Carbohydrate metabolism

Ethylmalonyl pathway (module M00373, complete in this genome)
1. Acetyl-CoA => Acetoacetyl-CoA. 2 Acetyl-CoA <=> CoA + Acetoacetyl-CoA (R00238, EC 2.3.1.9). Catalysed by acetyl-CoA C-acetyltransferase: R1T39_08010, R1T39_09310, R1T39_12340.
2. Acetoacetyl-CoA => (R)-3-Hydroxybutanoyl-CoA. (R)-3-Hydroxybutanoyl-CoA + NADP+ <=> Acetoacetyl-CoA + NADPH + H+ (R01977, EC 1.1.1.36). Catalysed by acetoacetyl-CoA reductase: phbB (R1T39_08015).
3. (R)-3-Hydroxybutanoyl-CoA => Crotonoyl-CoA. Reaction R03027.
4. Crotonoyl-CoA => (2S)-Ethylmalonyl-CoA. (2S)-Ethylmalonyl-CoA + NADP+ <=> Crotonoyl-CoA + CO2 + NADPH + H+ (R09291, EC 1.3.1.85). Catalysed by crotonyl-CoA carboxylase/reductase: ccrA (R1T39_14875).
5. (2S)-Ethylmalonyl-CoA <=> (2R)-Ethylmalonyl-CoA (R09979, EC 5.1.99.1). Catalysed by methylmalonyl-CoA/ethylmalonyl-CoA epimerase: mce (R1T39_12760).
6. (2R)-Ethylmalonyl-CoA => (2S)-Methylsuccinyl-CoA. Reaction R09292.
7. (2S)-Methylsuccinyl-CoA => 2-Methylfumaryl-CoA. Reaction R09293.
8. 2-Methylfumaryl-CoA => L-erythro-3-Methylmalyl-CoA. L-erythro-3-Methylmalyl-CoA <=> 2-Methylfumaryl-CoA + H2O (R05076, EC 4.2.1.148). Catalysed by 2-methylfumaryl-CoA hydratase: R1T39_14790.
9. L-erythro-3-Methylmalyl-CoA => Propanoyl-CoA + Glyoxylate. Propanoyl-CoA + Glyoxylate <=> L-erythro-3-Methylmalyl-CoA (R00934, EC 4.1.3.24). Catalysed by malyl-CoA/(S)-citramalyl-CoA lyase: R1T39_09450.
10. Glyoxylate <=> L-Malyl-CoA. L-Malyl-CoA <=> Acetyl-CoA + Glyoxylate (R00473, EC 4.1.3.24). Catalysed by malyl-CoA/(S)-citramalyl-CoA lyase: R1T39_09450.
11. L-Malyl-CoA => (S)-Malate. Reaction R10612.
12. From the product of step 9: Propanoyl-CoA => (S)-Methylmalonyl-CoA. Reaction R01859.
13. (S)-Methylmalonyl-CoA => (R)-Methylmalonyl-CoA. (R)-Methylmalonyl-CoA <=> (S)-Methylmalonyl-CoA (R02765, EC 5.1.99.1). Catalysed by methylmalonyl-CoA/ethylmalonyl-CoA epimerase: mce.
14. (R)-Methylmalonyl-CoA <=> Succinyl-CoA (R00833, EC 5.4.99.2). Catalysed by methylmalonyl-CoA mutase: scpA (R1T39_06645).

Glyoxylate cycle (module M00012, partly present)
1. Acetyl-CoA + Oxaloacetate <=> Citrate. Citrate + CoA <=> Acetyl-CoA + H2O + Oxaloacetate (R00351, EC 2.3.3.1). Catalysed by citrate synthase: R1T39_02215.
2. Citrate <=> cis-Aconitate. Citrate <=> cis-Aconitate + H2O (R01325, EC 4.2.1.3). Catalysed by aconitate hydratase A / 2-methylisocitrate dehydratase: acnA (R1T39_00985).
3. cis-Aconitate <=> Isocitrate. Isocitrate <=> cis-Aconitate + H2O (R01900, EC 4.2.1.3). Catalysed by aconitate hydratase A / 2-methylisocitrate dehydratase: acnA.
4. Isocitrate => Glyoxylate. Reaction R00479.
5. Acetyl-CoA + Glyoxylate => (S)-Malate. Reaction R00473 (R1T39_09450), as in step 10 of module M00373. Then: L-Malyl-CoA + H2O <=> (S)-Malate + CoA (R10612).
6. (S)-Malate <=> Oxaloacetate. (S)-Malate + NAD+ <=> Oxaloacetate + NADH + H+ (R00342, EC 1.1.1.37). Catalysed by malate dehydrogenase: mdh (R1T39_14820).

Further reactions
Glycolate + Oxygen <=> Glyoxylate + Hydrogen peroxide (R00475, EC 1.1.3.15). Catalysed by glycolate dehydrogenase iron-sulfur subunit: glcF (R1T39_11845).
Hydrogen peroxide => Oxygen. 2 Hydrogen peroxide <=> Oxygen + 2 H2O (R00009, EC 1.11.1.6). Catalysed by catalase: R1T39_03960, R1T39_17550.
Glycine => L-Serine. 5,10-Methylenetetrahydrofolate + Glycine + H2O <=> Tetrahydrofolate + L-Serine (R00945, EC 2.1.2.1). Catalysed by glycine hydroxymethyltransferase: glyA (R1T39_07670).
Hydroxypyruvate => D-Glycerate. D-Glycerate + NAD+ <=> Hydroxypyruvate + NADH + H+ (R01388, EC 1.1.1.81). Catalysed by glyoxylate/hydroxypyruvate reductase: R1T39_12885.
Hydroxypyruvate => D-Glycerate. D-Glycerate + NADP+ <=> Hydroxypyruvate + NADPH + H+ (R01392, EC 1.1.1.79, 1.1.1.81). Catalysed by glyoxylate/hydroxypyruvate reductase: R1T39_12885.
Glycine => Ammonia. Glycine + Tetrahydrofolate + NAD+ <=> 5,10-Methylenetetrahydrofolate + Ammonia + CO2 + NADH + H+ (R01221, EC 1.4.1.27). Catalysed by glycine cleavage system P protein (glycine dehydrogenase): gcvP (R1T39_12975); dihydrolipoyl dehydrogenase: lpdA (R1T39_01895), lpdA (R1T39_14735); glycine cleavage system T protein (aminomethyltransferase): gcvT (R1T39_12965); glycine cleavage system H protein: gcvH (R1T39_12970).
Formate <=> CO2. Formate + NAD+ <=> H+ + CO2 + NADH (R00519, EC 1.17.1.9). Catalysed by formate dehydrogenase iron-sulfur subunit: fdh3B (R1T39_15960); formate dehydrogenase subunit gamma: R1T39_15965.
Glycolate <=> Glyoxylate. Glycolate + NADP+ <=> Glyoxylate + NADPH + H+ (R00465, EC 1.1.1.79). Catalysed by glyoxylate/hydroxypyruvate reductase: R1T39_12885.
Glycolate => Glyoxylate. Glycolate + Acceptor <=> Glyoxylate + Reduced acceptor (R00476, EC 1.1.99.14). Catalysed by glycolate dehydrogenase iron-sulfur subunit: glcF.
L-Glutamate => L-Glutamine. ATP + L-Glutamate + Ammonia <=> ADP + Orthophosphate + L-Glutamine (R00253, EC 6.3.1.2). Catalysed by glutamine synthetase: glnA (R1T39_01090), R1T39_06395, R1T39_06405, R1T39_11000, R1T39_14325.
Acetate => Acetyl-CoA. ATP + Acetate + CoA <=> AMP + Diphosphate + Acetyl-CoA (R00235, EC 6.2.1.1). Catalysed by acetyl-CoA synthetase: acs (R1T39_00690), R1T39_05425.
4-Hydroxy-2-oxoglutarate <=> Pyruvate + Glyoxylate (R00470, EC 4.1.3.42). Catalysed by 2-dehydro-3-deoxyphosphogluconate aldolase / (4S)-4-hydroxy-2-oxoglutarate aldolase: eda (R1T39_13380).
N-Formylderivatives => Formate. N-Formyl-L-glutamate + H2O <=> Formate + L-Glutamate (R00525, EC 3.5.1.68). Catalysed by N-formylglutamate deformylase: hutG (R1T39_15365).
N-Formylderivatives => Formate. 10-Formyltetrahydrofolate + H2O <=> Formate + Tetrahydrofolate (R00944, EC 3.5.1.10). Catalysed by formyltetrahydrofolate deformylase: purU (R1T39_01390).

Modules complete in this genome
Ethylmalonyl pathway (M00373)
Glycine cleavage system (M00621)
